UDP-alpha-D-glucuronate biosynthesis in Stachybotrys chartarum IBT 7711

Class: Nucleotide-sugar biosynthesis. Proteins placed by automatic annotation (unreviewed entries).

Sub-pathway: UDP-alpha-D-glucuronate from UDP-alpha-D-glucose
Step 1 of 1: UDP-glucose 6-dehydrogenase (EC 1.1.1.22). Genes: S7711_07893 (A0A084AK16)
  UDP-alpha-D-glucose + 2 NAD(+) + H2O = UDP-alpha-D-glucuronate + 2 NADH + 3 H(+) [RHEA:23596]
